# Klebsiella pneumoniae KP38731

Carbohydrate-active enzymes of this genome, by CAZy family (locus or protein name [GenBank protein]).
Taxonomy ID: 573
Lineage: cellular organisms; Bacteria; Pseudomonadati; Pseudomonadota; Gammaproteobacteria; Enterobacterales; Enterobacteriaceae; Klebsiella; complex; Klebsiella pneumoniae
Glycoside Hydrolases (GH) in 63 proteins; GlycosylTransferases (GT) in 32 proteins; Carbohydrate Esterases (CE) in 5 proteins; Carbohydrate-Binding Modules (CBM) in 10 proteins

GH1
  AXK16_06770 [AQU59950.1]
  AXK16_09390 [AQU60422.1]
  AXK16_05815 [AQU59778.1]
  AXK16_06685 [AQU59933.1]
  AXK16_12930 [AQU61021.1]
  AXK16_19385 [AQU62156.1]
  AXK16_08085 [AQU60187.1]
GH2
  AXK16_00810 [AQU64173.1]
  AXK16_14890 (LacZ) [AQU61364.1]
GH3
  AXK16_17895 [AQU61893.1]
  AXK16_09430 [AQU60428.1]
GH4
  AXK16_28095 [AQU63666.1]
  AXK16_14445 [AQU61281.1]
  AXK16_25895 [AQU63292.1]
  AXK16_16435 [AQU61637.1]
  AXK16_01225 [AQU58950.1]
  AXK16_25125 [AQU63902.1]
  AXK16_17180 [AQU61770.1]
GH5+CBM35
  AXK16_06680 [AQU59932.1]
GH8
  AXK16_01910 [AQU59075.1]
  AXK16_01950 [AQU59082.1]
GH13
  AXK16_01645 (MalS) [AQU59026.1]
  AXK16_13585 [AQU61136.1]
  AXK16_10425 [AQU60590.1]
  AXK16_25115 [AQU63158.1]
GH18
  AXK16_17410 [AQU61807.1]
GH23
  AXK16_05045 (MltC) [AQU59637.1]
  AXK16_11065 (EmtA) [AQU60703.1]
  AXK16_16120 [AQU61579.1]
  AXK16_24055 [AQU63893.1]
  AXK16_26225 [AQU63348.1]
  AXK16_07795 [AQU60133.1]
GH23+CBM50+CBM50
  AXK16_22785 (MltD) [AQU62757.1]
GH24
  AXK16_16215 [AQU61596.1]
  AXK16_19145 [AQU62111.1]
  AXK16_07380 [AQU60059.1]
GH31
  AXK16_01215 [AQU58948.1]
  AXK16_19355 [AQU62150.1]
GH32
  AXK16_21225 [AQU62472.1]
  AXK16_05755 [AQU63747.1]
GH33
  AXK16_14770 [AQU61342.1]
GH37
  AXK16_11075 (TreA) [AQU60705.1]
GH42
  AXK16_21675 [AQU62553.1]
GH43
  AXK16_23395 [AQU62857.1]
GH43+CBM91
  AXK16_24770 [AQU63093.1]
GH53
  AXK16_21680 [AQU62554.1]
GH77
  AXK16_02445 (MalQ) [AQU59169.1]
GH78
  AXK16_13660 [AQU61151.1]
  AXK16_13310 [AQU61086.1]
GH102
  AXK16_06180 (MltA) [AQU59842.1]
GH103
  AXK16_06860 [AQU59968.1]
GH104
  AXK16_04215 [AQU59491.1]
GH105
  AXK16_10585 [AQU60615.1]
GH108
  AXK16_16730 [AQU61689.1]
GH186
  AXK16_18105 (MdoG) [AQU61931.1]
  AXK16_13015 (MdoD) [AQU61037.1]
GHnc
  AXK16_28770 [AQU63987.1]
  AXK16_01650 [AQU59027.1]
  AXK16_10175 [AQU60553.1]
  AXK16_29635 [AQU64298.1]
GT2
  AXK16_09865 [AQU60502.1]
  AXK16_09760 [AQU60483.1]
  AXK16_01455 [AQU58990.1]
  AXK16_02135 [AQU59112.1]
  AXK16_01885 [AQU59070.1]
  AXK16_01445 [AQU58988.1]
  AXK16_09790 (fragment) [AQU60489.1]
  AXK16_09875 [AQU60504.1]
  AXK16_01520 [AQU59003.1]
GT4
  AXK16_09870 [AQU60503.1]
  AXK16_01460 [AQU58991.1]
  AXK16_01465 [AQU58992.1]
GT5
  AXK16_02395 (GlgA) [AQU59159.1]
GT9
  AXK16_01480 [AQU58995.1]
  AXK16_01500 [AQU58999.1]
  AXK16_01495 [AQU58998.1]
  AXK16_01470 [AQU58993.1]
GT19
  AXK16_22940 (LpxB) [AQU62781.1]
GT20
  AXK16_10570 [AQU60612.1]
GT26
  AXK16_27035 [AQU63483.1]
GT28
  AXK16_23500 (MurG) [AQU62877.1]
GT30
  AXK16_01450 [AQU58989.1]
GT35
  AXK16_02400 [AQU59160.1]
  AXK16_02440 [AQU59168.1]
GT51
  AXK16_23095 (MrcB) [AQU62809.1]
  AXK16_02545 (MrcA) [AQU59187.1]
  AXK16_07960 [AQU60163.1]
GT56
  AXK16_27045 [AQU63484.1]
GT73
  AXK16_01490 [AQU58997.1]
GT83
  AXK16_02150 (ArnT) [AQU59115.1]
GT119
  AXK16_20345 [AQU62311.1]
GT121
  AXK16_01485 [AQU58996.1]
CE4
  AXK16_13870 [AQU61186.1]
CE4+GH153
  AXK16_25820 (PgaB) [AQU63909.1]
CE8
  AXK16_19700 [AQU62213.1]
CE9
  AXK16_20180 (NagA) [AQU62289.1]
CE11
  AXK16_23470 (LpxC) [AQU62871.1]
CBM34+GH13
  AXK16_22130 [AQU62638.1]
CBM41+CBM48+GH13
  AXK16_23120 [AQU62813.1]
CBM50
  AXK16_14220 [AQU61242.1]
  AXK16_10675 [AQU60633.1]
  AXK16_05465 [AQU59717.1]
  AXK16_06510 (NlpD) [AQU59901.1]